Organism: Ferrimonas lipolytica. Proteins placed by automatic annotation (unreviewed entries).

Sub-pathway: AMP from IMP
Step 1 of 2: adenylosuccinate synthase (EC 6.3.4.4). Genes: purA (HER31_18175, A0A6H1UHS0)
  IMP + L-aspartate + GTP = N(6)-(1,2-dicarboxyethyl)-AMP + GDP + phosphate + 2 H(+) [RHEA:15753]
Step 2 of 2: adenylosuccinate lyase (EC 4.3.2.2). Genes: purB (HER31_07185, A0A6H1UFV0)
  N(6)-(1,2-dicarboxyethyl)-AMP = fumarate + AMP [RHEA:16853]
  (2S)-2-[5-amino-1-(5-phospho-beta-D-ribosyl)imidazole-4-carboxamido]succinate = 5-amino-1-(5-phospho-beta-D-ribosyl)imidazole-4-carboxamide + fumarate [RHEA:23920]

Pathway: AMP biosynthesis via de novo pathway (purine metabolism) in Ferrimonas lipolytica.
